DTTP biosynthesis in Microbacterium mangrovi

Class: Pyrimidine metabolism. Proteins placed by automatic annotation (unreviewed entries).

Member: thymidylate synthase (EC 2.1.1.45). Genes: thyA (LK09_16180, A0A0B1ZY68)
  dUMP + (6R)-5,10-methylene-5,6,7,8-tetrahydrofolate = 7,8-dihydrofolate + dTMP [RHEA:12104]
